Betaine biosynthesis via choline pathway in Pyrus ussuriensis x Pyrus communis

Class: Amine and polyamine biosynthesis. Proteins placed by automatic annotation (unreviewed entries).

Sub-pathway: betaine aldehyde from choline (monooxygenase route)
Step 1 of 1: choline monooxygenase (EC 1.14.15.7). Genes: D8674_010298 (A0A5N5FAN0)
  choline + 2 reduced [2Fe-2S]-[ferredoxin] + O2 + 2 H(+) = betaine aldehyde hydrate + 2 oxidized [2Fe-2S]-[ferredoxin] + H2O [RHEA:17769]
